D-ribose degradation in Caloramator mitchellensis

Class: Carbohydrate metabolism. Proteins placed by automatic annotation (unreviewed entries).

Sub-pathway: D-ribose 5-phosphate from beta-D-ribopyranose
Step 1 of 2: D-ribose pyranase (EC 5.4.99.62). Genes: rbsD (ABG79_01670, A0A0R3JZ91)
  beta-D-ribopyranose = beta-D-ribofuranose [RHEA:25432]
Step 2 of 2: ribokinase (EC 2.7.1.15). Genes: rbsK (ABG79_01669, A0A0R3JSJ1)
  D-ribose + ATP = D-ribose 5-phosphate + ADP + H(+) [RHEA:13697]
